L-lysine biosynthesis via AAA pathway in Thamnocephalis sphaerospora

Class: Amino-acid biosynthesis. Proteins placed by automatic annotation (unreviewed entries).

Sub-pathway: L-alpha-aminoadipate from 2-oxoglutarate
Step 1 of 5: homocitrate synthase (EC 2.3.3.14). Genes: THASP1DRAFT_34470 (A0A4P9XT55)
  acetyl-CoA + 2-oxoglutarate + H2O = (2R)-homocitrate + CoA + H(+) [RHEA:12929]

Sub-pathway: L-lysine from L-alpha-aminoadipate (fungal route)
Step 1 of 3: L-aminoadipate-semialdehyde dehydrogenase (EC 1.2.1.31); L-2-aminoadipate reductase (EC 1.2.1.95). Genes: THASP1DRAFT_34517 (A0A4P9XS40)
  (S)-2-amino-6-oxohexanoate + NAD(+) + H2O = L-2-aminoadipate + NADH + 2 H(+) [RHEA:12308]
  (S)-2-amino-6-oxohexanoate + AMP + diphosphate + NADP(+) = L-2-aminoadipate + NADPH + ATP + H(+) [RHEA:46936]
  (S)-2-amino-6-oxohexanoate + NADP(+) + H2O = L-2-aminoadipate + NADPH + 2 H(+) [RHEA:12304]
Step 3 of 3: saccharopine dehydrogenase (NAD(+), L-lysine-forming) (EC 1.5.1.7). Genes: THASP1DRAFT_18702 (A0A4P9XKC9)
  L-saccharopine + NAD(+) + H2O = L-lysine + 2-oxoglutarate + NADH + H(+) [RHEA:12440]
